Glycolate biosynthesis in Gulbenkiania mobilis

Class: Organic acid metabolism. Proteins placed by automatic annotation (unreviewed entries).

Sub-pathway: glycolate from 2-phosphoglycolate
Step 1 of 1: phosphoglycolate phosphatase (EC 3.1.3.18). Genes: Ga0061063_1471 (A0A0K6GW62)
  2-phosphoglycolate + H2O = glycolate + phosphate [RHEA:14369]
